Organism: Algimonas arctica. Proteins placed by automatic annotation (unreviewed entries).

Member: pyruvate, water dikinase (EC 2.7.9.2). Genes: GCM10009069_28100 (A0A8J3CSL3)
  pyruvate + ATP + H2O = phosphoenolpyruvate + AMP + phosphate + 2 H(+) [RHEA:11364]
Member: glucose-6-phosphate isomerase (EC 5.3.1.9). Genes: pgi (GCM10009069_11030, A0A8J3G1T9)
  alpha-D-glucose 6-phosphate = beta-D-fructose 6-phosphate [RHEA:11816]
Member: triose-phosphate isomerase (EC 5.3.1.1). Genes: tpiA (GCM10009069_03430, A0A8J3G1A9)
  D-glyceraldehyde 3-phosphate = dihydroxyacetone phosphate [RHEA:18585]

Pathway: gluconeogenesis (carbohydrate biosynthesis) in Algimonas arctica.
